A KEGG organism pathway
Organism: Kwoniella bestiolae (Eukaryotes > Fungi > Basidiomycetes > Tremellomycetes)
Genes are placed on KEGG's reference pathway by orthology. The organism may not use every step.

Reaction sequence 1
1. L-Glutamate => N-Acetyl-L-glutamate. Acetyl-CoA + L-Glutamate <=> CoA + N-Acetyl-L-glutamate (R00259, EC 2.3.1.1). Catalysed by amino-acid N-acetyltransferase: I302_104175 (30207282); glutamate N-acetyltransferase / amino-acid N-acetyltransferase: I302_106666 (30210471).
2. N-Acetyl-L-glutamate => N-Acetyl-L-glutamate 5-phosphate. ATP + N-Acetyl-L-glutamate <=> ADP + N-Acetyl-L-glutamate 5-phosphate (R02649, EC 2.7.2.8). Catalysed by N-acetyl-gamma-glutamyl-phosphate reductase / acetylglutamate kinase: I302_101305 (30209078).
3. N-Acetyl-L-glutamate 5-phosphate => N-Acetyl-L-glutamate 5-semialdehyde. N-Acetyl-L-glutamate 5-semialdehyde + Orthophosphate + NADP+ <=> N-Acetyl-L-glutamate 5-phosphate + NADPH + H+ (R03443, EC 1.2.1.38). Catalysed by N-acetyl-gamma-glutamyl-phosphate reductase / acetylglutamate kinase: I302_101305.
4. N-Acetyl-L-glutamate 5-semialdehyde => N-Acetylornithine. N-Acetylornithine + 2-Oxoglutarate <=> N-Acetyl-L-glutamate 5-semialdehyde + L-Glutamate (R02283, EC 2.6.1.11). Catalysed by acetylornithine aminotransferase: I302_102846 (30205940).
5. N-Acetylornithine <=> L-Ornithine. N-Acetylornithine + L-Glutamate <=> L-Ornithine + N-Acetyl-L-glutamate (R02282, EC 2.3.1.35). Catalysed by glutamate N-acetyltransferase / amino-acid N-acetyltransferase: I302_106666.

Reaction sequence 2
1. Carbamoyl phosphate + L-Ornithine => L-Citrulline. Carbamoyl phosphate + L-Ornithine <=> Orthophosphate + L-Citrulline (R01398, EC 2.1.3.3). Catalysed by ornithine carbamoyltransferase: I302_104147 (30207253).
2. L-Citrulline + L-Aspartate => N-(L-Arginino)succinate. ATP + L-Citrulline + L-Aspartate <=> AMP + Diphosphate + N-(L-Arginino)succinate (R01954, EC 6.3.4.5). Catalysed by argininosuccinate synthase: I302_100528 (30208301).
3. N-(L-Arginino)succinate => L-Arginine + Fumarate. N-(L-Arginino)succinate <=> Fumarate + L-Arginine (R01086, EC 4.3.2.1). Catalysed by argininosuccinate lyase: I302_102936 (30206031), I302_104174 (30207281).

Reaction sequence 3 (genes listed for only part of it)
1. Ammonia => L-Glutamine. ATP + L-Glutamate + Ammonia <=> ADP + Orthophosphate + L-Glutamine (R00253, EC 6.3.1.2). Catalysed by glutamine synthetase: I302_102948 (30206043), I302_103308 (30206410).
2. L-Glutamine => Carbamoyl phosphate. 2 ATP + L-Glutamine + HCO3- + H2O <=> 2 ADP + Orthophosphate + L-Glutamate + Carbamoyl phosphate (R00575, EC 6.3.5.5). Catalysed by carbamoyl-phosphate synthase large subunit: I302_104545 (30207650); carbamoyl-phosphate synthase small subunit: I302_100642 (30208415); carbamoyl-phosphate synthase / aspartate carbamoyltransferase: I302_107802 (30210857).
3. Carbamoyl phosphate => L-Citrulline. Reaction R01398 (I302_104147), as in step 1 of reaction sequence 2.
4. L-Citrulline => N-(L-Arginino)succinate. Reaction R01954 (I302_100528), as in step 2 of reaction sequence 2.
5. N-(L-Arginino)succinate => L-Arginine. Reaction R01086 (I302_102936, I302_104174), as in step 3 of reaction sequence 2.
6. L-Arginine => CO2 + Ammonia. Reaction R13308. No gene is listed for this step.

Further reactions
L-Arginine => L-Ornithine + Urea. L-Arginine + H2O <=> L-Ornithine + Urea (R00551, EC 3.5.3.1). Catalysed by arginase: I302_107363 (30211298).
L-Glutamate <=> Ammonia. L-Glutamate + NAD+ + H2O <=> 2-Oxoglutarate + Ammonia + NADH + H+ (R00243, EC 1.4.1.2). Catalysed by glutamate dehydrogenase: I302_100569 (30208343).
L-Glutamate <=> Ammonia. L-Glutamate + NADP+ + H2O <=> 2-Oxoglutarate + Ammonia + NADPH + H+ (R00248, EC 1.4.1.4). Catalysed by glutamate dehydrogenase (NADP+): I302_102091 (30205177).
L-Glutamine => Ammonia. L-Glutamine + H2O <=> L-Glutamate + Ammonia (R00256, EC 6.3.5.5). Catalysed by carbamoyl-phosphate synthase large subunit: I302_104545; carbamoyl-phosphate synthase small subunit: I302_100642; carbamoyl-phosphate synthase / aspartate carbamoyltransferase: I302_107802.
Urea <=> Urea-1-carboxylate. ATP + Urea + HCO3- <=> ADP + Orthophosphate + Urea-1-carboxylate (R00774, EC 6.3.4.6). Catalysed by urea/guanidine carboxylase: I302_106426 (30210715).
Urea => Ammonia + HCO3-. Urea + 2 H2O <=> HCO3- + 2 Ammonia (R13420, EC 3.5.1.5). Catalysed by urease: I302_101893 (30204973).
2-Oxoglutarate => L-Glutamate. L-Alanine + 2-Oxoglutarate <=> Pyruvate + L-Glutamate (R00258, EC 2.6.1.2). Catalysed by alanine transaminase: I302_107358 (30211303).
2-Oxoglutarate => L-Glutamate. L-Aspartate + 2-Oxoglutarate <=> Oxaloacetate + L-Glutamate (R00355, EC 2.6.1.1). Catalysed by aspartate aminotransferase, mitochondrial: I302_102622 (30205710), I302_102636 (30205724).

The pathway described above: Arginine biosynthesis - Kwoniella bestiolae
KEGG pathway kbi00220
Class: Metabolism > Amino acid metabolism

Modules complete in this genome
Ornithine biosynthesis, glutamate => ornithine (M00028)
Arginine biosynthesis, ornithine => arginine (M00844)
